Pyridoxine 5'-phosphate biosynthesis in Roseivivax halodurans JCM 10272

Class: Cofactor biosynthesis. Proteins placed by automatic annotation (unreviewed entries).

Sub-pathway: pyridoxine 5'-phosphate from D-erythrose 4-phosphate
Step 4 of 5: 4-hydroxythreonine-4-phosphate dehydrogenase (EC 1.1.1.262). Genes: pdxA (OCH239_21920, X7EFK6)
  4-(phosphooxy)-L-threonine + NAD(+) = 3-amino-2-oxopropyl phosphate + CO2 + NADH [RHEA:32275]
Step 5 of 5: pyridoxine 5'-phosphate synthase (EC 2.6.99.2). Genes: pdxJ (OCH239_11115, X7EKL1)
  3-amino-2-oxopropyl phosphate + 1-deoxy-D-xylulose 5-phosphate = pyridoxine 5'-phosphate + phosphate + 2 H2O + H(+) [RHEA:15265]
